Secondary metabolism

Organism: Papaver somniferum
Source: Plant Reactome R-PSO-2744344; GO: secondary metabolite biosynthetic process (GO:0044550)

Inferred computationally, by protein orthology, from the curated rice pathway; names of forms and residue numbers follow that pathway's proteins.

Part of: Metabolism and regulation
Contains the pathways:
- 13-LOX and 13-HPL pathway
- Anthocyanin biosynthesis (delphinidin 3-O-glucoside)
- Anthocyanin biosynthesis (pelargonidin 3-O-glucoside, cyanidin 3-O-glucoside)
- Carotenoid biosynthesis
- Coumarin biosynthesis (via 2-coumarate)
- Divinyl ether biosynthesis II (13-LOX)
- Ent-kaurene biosynthesis
- Flavonoid biosynthesis
- Galactosylcyclitol biosynthesis
- Geranylgeranyldiphosphate biosynthesis II (plastidic)
- Hydroxycinnamic acid serotonin amides biosynthesis
- Kievitone biosynthesis
- Lactucaxanthin biosynthesis
- Leucodelphinidin biosynthesis
- Leucopelargonidin and leucocyanidin biosynthesis
- Linear furanocoumarin biosynthesis
- Lycopene catabolism
- Maackiain biosynthesis
- Medicarpin biosynthesis
- Mevalonate pathway
- Momilactone biosynthesis
- Monoterpene biosynthesis
- Myo-inositol biosynthesis
- Oleoresin monoterpene volatiles biosynthesis
- Oleoresin sesquiterpene volatiles biosynthesis
- Oryzalexin A-F biosynthesis
- Oryzalexin S biosynthesis
- Oryzalide A biosynthesis
- Phaseic acid biosynthesis
- Phenylpropanoid biosynthesis, initial reactions
- Phenylpropanoid biosynthesis
- Phytic acid biosynthesis
- Phytocassane biosynthesis
- Phytyl-PP biosynthesis
- Pinobanksin biosynthesis
- Polyisoprenoid biosynthesis
- Resveratrol biosynthesis
- Salicylate biosynthesis
- Secologanin and strictosidine biosynthesis
- Sterol biosynthesis
- Suberin biosynthesis
- Tricin biosynthesis
- UDP-N-acetylgalactosamine biosynthesis
- Wighteone and luteone biosynthesis

Members (sub-pathways included) (157): C5167_004694, C5167_009943, C5167_010128, C5167_012144, C5167_015635, C5167_015799, C5167_016957, C5167_019030, C5167_021933, C5167_022149, C5167_022156, C5167_022395, C5167_033835, C5167_035031, C5167_036852, C5167_048175, C5167_048235, C5167_049632, LOC113271507, LOC113271508, LOC113275014, LOC113275368, LOC113275817, LOC113276436, LOC113278689, LOC113280157, LOC113281217, LOC113282258, LOC113282577, LOC113282692, LOC113282799, LOC113283121, LOC113283586, LOC113283948, LOC113285399, LOC113286311, LOC113286782, LOC113286784, LOC113286785, LOC113286901, LOC113286909, LOC113287425, LOC113287528, LOC113288169, LOC113288209, LOC113288242, LOC113288463, LOC113288764, LOC113288769, LOC113289163, LOC113289395, LOC113289461, LOC113289689, LOC113289816, LOC113290034, LOC113291543, LOC113292705, LOC113293066, LOC113297204, LOC113297343, LOC113297598, LOC113297800, LOC113298633, LOC113298785, LOC113298939, LOC113299341, LOC113299434, LOC113299757, LOC113299908, LOC113299909, LOC113299910, LOC113299995, LOC113300024, LOC113300033, LOC113300401, LOC113300565, LOC113301412, LOC113301776, LOC113301784, LOC113302809, LOC113302842, LOC113303572, LOC113303982, LOC113304308, LOC113304591, LOC113305042, LOC113307626, LOC113307706, LOC113307759, LOC113307862, LOC113308845, LOC113309092, LOC113309413, LOC113310130, LOC113310297, LOC113310719, LOC113310740, LOC113310822, LOC113311043, LOC113311111, LOC113313126, LOC113313260, LOC113313399, LOC113313570, LOC113313865, LOC113314103, LOC113315025, LOC113315171, LOC113316854, LOC113317135, LOC113317764, LOC113317816, LOC113319788, LOC113320805, LOC113321198, LOC113321830, LOC113322293, LOC113322572, LOC113322600, LOC113322605, LOC113322609, LOC113322869, LOC113323021, LOC113323488, LOC113323649, LOC113323848, LOC113339791, LOC113346654, LOC113346794, LOC113347119, LOC113347325, LOC113347377, LOC113347922, LOC113348195, LOC113348283, LOC113348407, LOC113348441, LOC113348916, LOC113348961, LOC113349080, LOC113349082, LOC113349173, LOC113349455, LOC113349848, LOC113350098, LOC113354420, LOC113355340, LOC113355837, LOC113355933, LOC113356776, LOC113356850, LOC113356991, LOC113358214, LOC113358604, LOC113358675, LOC113358687, LOC113362196